One subsystem of EMBL GEMs Clostridium acidisoli DSM 12555, a genome-scale metabolic model of Clostridium acidisoli DSM 12555: 3 reactions and 1 gene.
The model file names no subsystems; reactions are grouped by the subsystem or pathway that their identifiers have in BiGG, VMH, KEGG or MetaCyc, so a group may be only a fragment of its pathway.

reaction | equation | compartment | EC | gene rule | PMID
4 carboxy 2 hydroxymuconate 6 semialdehyde dehydrogenase | H2O + NAD+ + 2-Hydroxy-5-carboxymethylmuconate-Semialdehyde → 2 H+ + NADH + 5-Carboxymethyl-2-hydroxymuconate | cytosol | 1.2.1.60 | - | -
5 carboxymethyl 2 hydroxymuconate delta isomerase | 5-Carboxymethyl-2-hydroxymuconate → 5-Carboxy-2-oxohept-3-enedioate | cytosol | 5.3.3.10 | - | -
2-hydroxyhepta-2,4-diene-1,7-dioate isomerase | 2-Hydroxyhepta-2-4-dienedioate ⇌ 2-Oxohept-3-ene-1,7-dioate | cytosol | - | WP_084116047.1 | -

Subsystem: Tyrosine metabolism